Organism: Calamus simplicifolius
Source: MapMan bin assignment (PLAZA 5.0)

Genes assigned to this bin (1):
- CALSI_Maker00028711

MapMan bin: Protein translocation > nucleus > nucleocytoplasmic transport > nuclear pore complex (NPC) > nuclear basket > nucleoporin (NUA)
Identifier: 23.5.1.1.5.2
Parent bin: Protein translocation > nucleus > nucleocytoplasmic transport > nuclear pore complex (NPC) > nuclear basket
